Multi-process regulation > phosphatidylinositol and inositol phosphate system > degradation
Avicennia marina, MapMan bin assignment (PLAZA 5.0)

Identifier: 27.5.2
Parent bin: Multi-process regulation > phosphatidylinositol and inositol phosphate system
Child terms with annotated genes: Multi-process regulation > phosphatidylinositol and inositol phosphate system > degradation > myo-inositol-1-phosphate phosphatase (3); Multi-process regulation > phosphatidylinositol and inositol phosphate system > degradation > inositol-phosphate monophosphatase (IMPL) (1); Multi-process regulation > phosphatidylinositol and inositol phosphate system > degradation > inositol-polyphosphate 1-phosphatase (SAL) (1); Multi-process regulation > phosphatidylinositol and inositol phosphate system > degradation > 5-phosphatase activities (12); Multi-process regulation > phosphatidylinositol and inositol phosphate system > degradation > phosphoinositide 3-phosphatase (PTEN) (3); Multi-process regulation > phosphatidylinositol and inositol phosphate system > degradation > phosphatidylinositol 3-phosphate phosphatase (MTM) (1); Multi-process regulation > phosphatidylinositol and inositol phosphate system > degradation > SAC phosphoinositide phosphatase activities (9); Multi-process regulation > phosphatidylinositol and inositol phosphate system > degradation > phosphatidylinositol phospholipase C (PI-PLC) (5)

Multi-process regulation > phosphatidylinositol and inositol phosphate system > degradation > myo-inositol-1-phosphate phosphatase (3):
MSTRG.14607, MSTRG.14608, MSTRG.16030

Multi-process regulation > phosphatidylinositol and inositol phosphate system > degradation > inositol-phosphate monophosphatase (IMPL) (1):
- MSTRG.16341

Multi-process regulation > phosphatidylinositol and inositol phosphate system > degradation > inositol-polyphosphate 1-phosphatase (SAL) (1):
MSTRG.2644

Multi-process regulation > phosphatidylinositol and inositol phosphate system > degradation > 5-phosphatase activities (12):
- MSTRG.19108
- MSTRG.1978
- MSTRG.22110
- MSTRG.24491
- MSTRG.24732
- MSTRG.24935
- MSTRG.25134
- MSTRG.3205
- MSTRG.4046
- MSTRG.4552
- MSTRG.8182
- MSTRG.9967

Multi-process regulation > phosphatidylinositol and inositol phosphate system > degradation > phosphoinositide 3-phosphatase (PTEN) (3):
MSTRG.16723, MSTRG.20175, MSTRG.2861

Multi-process regulation > phosphatidylinositol and inositol phosphate system > degradation > phosphatidylinositol 3-phosphate phosphatase (MTM) (1):
- MSTRG.8112

Multi-process regulation > phosphatidylinositol and inositol phosphate system > degradation > SAC phosphoinositide phosphatase activities (9):
MSTRG.19427 MSTRG.3624 MSTRG.5980 MSTRG.19000 MSTRG.9726 MSTRG.22526 MSTRG.10923 MSTRG.10487 MSTRG.1557

Multi-process regulation > phosphatidylinositol and inositol phosphate system > degradation > phosphatidylinositol phospholipase C (PI-PLC) (5):
- MSTRG.26812
- MSTRG.8329
- MSTRG.8955
- MSTRG.8956
- MSTRG.27330
